EMBL GEMs Hymenobacter terrenus MIMtkLc17: Threonine and Lysine Metabolism
Organism: Hymenobacter terrenus MIMtkLc17
12 reactions and 17 genes.
The model file names no subsystems; reactions are grouped by the subsystem or pathway that their identifiers have in BiGG, VMH, KEGG or MetaCyc, so a group may be only a fragment of its pathway.

reaction | equation | compartment | EC | gene rule | PMID
Aspartate kinase | L-Aspartate + ATP <-> 4-Phospho-L-aspartate + ADP | cytosol | 2.7.2.4 | WP_046243940.1 or WP_046244730.1 or WP_082115808.1 | -
Aspartate-semialdehyde dehydrogenase | L-Aspartate 4-semialdehyde + NADP+ + Phosphate <-> 4-Phospho-L-aspartate + H+ + NADPH | cytosol | 1.2.1.11 | WP_046246935.1 | -
L-allo-threonine dehydrogenase | L-Allo-threonine + NADP+ <-> L-2-Amino-3-oxobutanoate + H+ + NADPH | cytosol | 1.1.1.381 | WP_046242712.1 | -
Homoserine dehydrogenase (NADPH) | L-Homoserine + NADP+ <-> L-Aspartate 4-semialdehyde + H+ + NADPH | cytosol | 1.1.1.3 | WP_046243940.1 or WP_046246408.1 | -
Dihydrodipicolinate synthase | L-Aspartate 4-semialdehyde + Pyruvate -> 2,3-Dihydrodipicolinate + H+ + 2 H2O | cytosol | - | WP_046242363.1 or WP_046242571.1 | -
Dihydrodipicolinate reductase (NADPH) | 2,3-Dihydrodipicolinate + H+ + NADPH -> NADP+ + 2,3,4,5-Tetrahydrodipicolinate | cytosol | 1.3.1.26 | WP_046245139.1 | -
Tetrahydrodipicolinate succinylase | H2O + Succinyl-CoA + 2,3,4,5-Tetrahydrodipicolinate -> CoA + N-Succinyl-2-L-amino-6-oxoheptanedioate | cytosol | 2.3.1.117 | WP_046242413.1 or WP_046243094.1 or WP_046243461.1 | -
Succinyldiaminopimelate transaminase | 2-Oxoglutarate + N-Succinyl-LL-2,6-diaminoheptanedioate <-> L-Glutamate + N-Succinyl-2-L-amino-6-oxoheptanedioate | cytosol | 2.6.1.17 | WP_046243355.1 or WP_046243879.1 | -
Succinyl-diaminopimelate desuccinylase | H2O + N-Succinyl-LL-2,6-diaminoheptanedioate -> LL-2,6-Diaminoheptanedioate + Succinate | cytosol | 3.5.1.18 | - | -
Diaminopimelate epimerase | LL-2,6-Diaminoheptanedioate <-> Meso-2,6-Diaminoheptanedioate | cytosol | 5.1.1.7 | WP_046246617.1 | -
Diaminopimelate decarboxylase | Meso-2,6-Diaminoheptanedioate + H+ -> CO2 + L-Lysine | cytosol | 4.1.1.20 | WP_046243882.1 | -
Threonine synthase | H2O + O-Phospho-L-homoserine -> Phosphate + L-Threonine | cytosol | 4.2.3.1 | WP_046243938.1 | -

Genes: WP_046246935.1, WP_046243940.1, WP_046244730.1, WP_082115808.1, WP_046242712.1, WP_046243882.1, WP_046246617.1, WP_046245139.1, WP_046242363.1, WP_046242571.1, WP_046246408.1, WP_046243355.1, WP_046243879.1, WP_046242413.1, WP_046243094.1, WP_046243461.1, WP_046243938.1